Organism: Breoghania corrubedonensis. Proteins placed by automatic annotation (unreviewed entries).

Sub-pathway: (S)-dihydroorotate from bicarbonate
Step 1 of 3: carbamoyl-phosphate synthase (glutamine-hydrolyzing) (EC 6.3.5.5); glutaminase (EC 3.5.1.2). Genes: carA (C8N35_108140, A0A2T5V5T2)
  hydrogencarbonate + L-glutamine + 2 ATP + H2O = carbamoyl phosphate + L-glutamate + 2 ADP + phosphate + 2 H(+) [RHEA:18633]
  L-glutamine + H2O = L-glutamate + NH4(+) [RHEA:15889]
Step 1 of 3: carbamoyl-phosphate synthase (glutamine-hydrolyzing) (EC 6.3.5.5); carbamoyl-phosphate synthase (ammonia) (EC 6.3.4.16). Genes: carB (C8N35_108135, A0A2T5V5S4)
  hydrogencarbonate + L-glutamine + 2 ATP + H2O = carbamoyl phosphate + L-glutamate + 2 ADP + phosphate + 2 H(+) [RHEA:18633]
  hydrogencarbonate + NH4(+) + 2 ATP = carbamoyl phosphate + 2 ADP + phosphate + 2 H(+) [RHEA:18029]
Step 2 of 3: aspartate carbamoyltransferase (EC 2.1.3.2). Genes: pyrB (C8N35_102170, A0A2T5VCH6)
  carbamoyl phosphate + L-aspartate = N-carbamoyl-L-aspartate + phosphate + H(+) [RHEA:20013]
Step 3 of 3: dihydroorotase (EC 3.5.2.3). Genes: pyrC (C8N35_104178, A0A2T5V9X2)
  (S)-dihydroorotate + H2O = N-carbamoyl-L-aspartate + H(+) [RHEA:24296]

Sub-pathway: orotate from (S)-dihydroorotate (quinone route)
Step 1 of 1: dihydroorotate dehydrogenase (quinone) (EC 1.3.5.2). Genes: pyrD (C8N35_101157, A0A2T5VED9)
  (S)-dihydroorotate + a quinone = orotate + a quinol [RHEA:30187]

Sub-pathway: UMP from orotate
Step 1 of 2: orotate phosphoribosyltransferase (EC 2.4.2.10). Genes: pyrE (C8N35_10228, A0A2T5VC48)
  orotidine 5'-phosphate + diphosphate = orotate + 5-phospho-alpha-D-ribose 1-diphosphate [RHEA:10380]
Step 2 of 2: orotidine-5'-phosphate decarboxylase (EC 4.1.1.23). Genes: pyrF (C8N35_1011262, A0A2T5VHH7)
  orotidine 5'-phosphate + H(+) = UMP + CO2 [RHEA:11596]

Pathway: UMP biosynthesis via de novo pathway (pyrimidine metabolism) in Breoghania corrubedonensis.
